# Pyruvate metabolism - Arthrobacter sp. PAMC25564
KEGG pathway artp00620
Organism: Arthrobacter sp. PAMC25564 (Prokaryotes > Bacteria > Actinomycetota > Arthrobacter)
Genes are placed on KEGG's reference pathway by orthology. The organism may not use every step.
Class: Metabolism > Carbohydrate metabolism

[Pyruvate oxidation, pyruvate => acetyl-CoA (module M00307, complete in this genome)]
Step 1: Pyruvate + Thiamin diphosphate => 2-(alpha-Hydroxyethyl)thiamine diphosphate. Pyruvate + Thiamin diphosphate <=> 2-(alpha-Hydroxyethyl)thiamine diphosphate + CO2 (R00014, EC 1.2.4.1). Catalysed by pyruvate dehydrogenase E1 component subunit alpha: pdhA (E5206_01020), pdhA (E5206_17005); pyruvate dehydrogenase E1 component subunit beta: E5206_01025, E5206_17000; pyruvate dehydrogenase E1 component: aceE (E5206_10240).
Step 2: 2-(alpha-Hydroxyethyl)thiamine diphosphate + Enzyme N6-(lipoyl)lysine <=> [Dihydrolipoyllysine-residue acetyltransferase] S-acetyldihydrolipoyllysine + Thiamin diphosphate (R03270, EC 1.2.4.1). Catalysed by pyruvate dehydrogenase E1 component subunit alpha: pdhA; pyruvate dehydrogenase E1 component subunit beta: E5206_01025, E5206_17000; pyruvate dehydrogenase E1 component: aceE.
Step 3: [Dihydrolipoyllysine-residue acetyltransferase] S-acetyldihydrolipoyllysine <=> Acetyl-CoA + Enzyme N6-(dihydrolipoyl)lysine. Acetyl-CoA + Enzyme N6-(dihydrolipoyl)lysine <=> CoA + [Dihydrolipoyllysine-residue acetyltransferase] S-acetyldihydrolipoyllysine (R02569, EC 2.3.1.12). Catalysed by pyruvate dehydrogenase E2 component (dihydrolipoyllysine-residue acetyltransferase): E5206_01030, sucB (E5206_15395), E5206_16995.
Alternative to steps 1-3: Pyruvate => Acetyl-CoA. Pyruvate + CoA + NAD+ <=> Acetyl-CoA + CO2 + NADH + H+ (R00209, EC 1.2.1.104). Catalysed by pyruvate dehydrogenase E1 component subunit alpha: pdhA; pyruvate dehydrogenase E1 component subunit beta: E5206_01025, E5206_17000; pyruvate dehydrogenase E1 component: aceE; dihydrolipoyl dehydrogenase: lpdA (E5206_15390); pyruvate dehydrogenase E2 component (dihydrolipoyllysine-residue acetyltransferase): E5206_01030, sucB, E5206_16995.
Step 4: Enzyme N6-(dihydrolipoyl)lysine <=> Enzyme N6-(lipoyl)lysine. Enzyme N6-(dihydrolipoyl)lysine + NAD+ <=> Enzyme N6-(lipoyl)lysine + NADH + H+ (R07618, EC 1.8.1.4). Catalysed by dihydrolipoyl dehydrogenase: lpdA.

[Phosphate acetyltransferase-acetate kinase pathway, acetyl-CoA => acetate (module M00579, complete in this genome)]
Step 1: Acetyl-CoA <=> Acetyl phosphate. Acetyl-CoA + Orthophosphate <=> CoA + Acetyl phosphate (R00230, EC 2.3.1.8). Catalysed by phosphate acetyltransferase: E5206_05985.
Step 2: Acetyl phosphate <=> Acetate. ATP + Acetate <=> ADP + Acetyl phosphate (R00315, EC 2.7.2.1). Catalysed by acetate kinase: E5206_05990.

[Further reactions]
Phosphoenolpyruvate => Oxaloacetate. Orthophosphate + Oxaloacetate <=> H2O + Phosphoenolpyruvate + CO2 (R00345, EC 4.1.1.31). Catalysed by phosphoenolpyruvate carboxylase: E5206_00590.
Pyruvate <=> Phosphoenolpyruvate. ATP + Pyruvate + H2O <=> AMP + Phosphoenolpyruvate + Orthophosphate (R00199, EC 2.7.9.2). Catalysed by pyruvate, water dikinase: ppsA (E5206_00455), ppsA (E5206_01585), E5206_02580, E5206_02585, E5206_12200, E5206_12205.
Phosphoenolpyruvate => Pyruvate. ATP + Pyruvate <=> ADP + Phosphoenolpyruvate (R00200, EC 2.7.1.40). Catalysed by pyruvate kinase: pyk (E5206_14975).
Acetyl phosphate => Acetate. Acetyl phosphate + H2O <=> Acetate + Orthophosphate (R00317, EC 3.6.1.7). Catalysed by acylphosphatase: E5206_18275.
Acetate <=> Acetyl-CoA. ATP + Acetate + CoA <=> ADP + Acetyl-CoA + Orthophosphate (R00229, EC 6.2.1.13). Catalysed by acetate---CoA ligase (ADP-forming): E5206_14860.
Acetate <=> Acetyl adenylate. ATP + Acetate <=> Diphosphate + Acetyl adenylate (R00316, EC 6.2.1.1). Catalysed by acetyl-CoA synthetase: acs (E5206_00925), acsA (E5206_01015), E5206_01240, acs (E5206_05605).
Acetyl adenylate <=> Acetyl-CoA. Acetyl adenylate + CoA <=> AMP + Acetyl-CoA (R00236, EC 6.2.1.1). Catalysed by acetyl-CoA synthetase: acs, acsA, E5206_01240.
Acetyl-CoA => Acetoacetyl-CoA. 2 Acetyl-CoA <=> CoA + Acetoacetyl-CoA (R00238, EC 2.3.1.9). Catalysed by acetyl-CoA C-acetyltransferase: E5206_01150, E5206_04655, E5206_07000, E5206_12810, E5206_12985, E5206_17495.
Acetyl-CoA => (S)-Malate. (S)-Malate + CoA <=> Acetyl-CoA + H2O + Glyoxylate (R00472, EC 2.3.3.9). Catalysed by malate synthase: E5206_00730.
(S)-Malate <=> Pyruvate. (S)-Malate + NAD+ <=> Pyruvate + CO2 + NADH + H+ (R00214, EC 1.1.1.38). Catalysed by malate dehydrogenase (oxaloacetate-decarboxylating): E5206_03840.
Pyruvate => Oxaloacetate. ATP + Pyruvate + HCO3- <=> ADP + Orthophosphate + Oxaloacetate (R00344, EC 6.4.1.1). Catalysed by pyruvate carboxylase: E5206_15695.
Pyruvate => Acetate. Pyruvate + Ubiquinone + H2O <=> Acetate + Ubiquinol + CO2 (R03145, EC 1.2.5.1). Catalysed by pyruvate dehydrogenase (quinone): E5206_00710.
Acetyl-CoA => Malonyl-CoA. ATP + Acetyl-CoA + HCO3- <=> ADP + Orthophosphate + Malonyl-CoA (R00742, EC 6.4.1.2). Catalysed by acetyl-CoA carboxylase, biotin carboxylase subunit: E5206_12220; acetyl-CoA carboxylase biotin carboxyl carrier protein: E5206_12225; acetyl-CoA/propionyl-CoA/long-chain acyl-CoA carboxylase, biotin carboxylase, biotin carboxyl carrier protein: E5206_02610, E5206_16985.
Acetyl-CoA => alpha-Isopropylmalate. alpha-Isopropylmalate + CoA <=> Acetyl-CoA + 3-Methyl-2-oxobutanoic acid + H2O (R01213, EC 2.3.3.13). Catalysed by 2-isopropylmalate synthase: leuA (E5206_12085).
Phosphoenolpyruvate => Pyruvate. Nucleoside triphosphate + Pyruvate <=> NDP + Phosphoenolpyruvate (R02320, EC 2.7.1.40). Catalysed by pyruvate kinase: pyk.
Oxaloacetate <=> Phosphoenolpyruvate. GTP + Oxaloacetate <=> GDP + Phosphoenolpyruvate + CO2 (R00431, EC 4.1.1.32). Catalysed by phosphoenolpyruvate carboxykinase (GTP): E5206_00290.
Oxaloacetate <=> Phosphoenolpyruvate. ITP + Oxaloacetate <=> IDP + Phosphoenolpyruvate + CO2 (R00726, EC 4.1.1.32). Catalysed by phosphoenolpyruvate carboxykinase (GTP): E5206_00290.
Oxaloacetate => Pyruvate. Oxaloacetate + 2 Sodium cation <=> Pyruvate + CO2 + 2 Sodium cation (R12212, EC 7.2.4.2). Catalysed by oxaloacetate decarboxylase (Na+ extruding) subunit alpha: E5206_12215.
(S)-Malate <=> Fumarate. (S)-Malate <=> Fumarate + H2O (R01082, EC 4.2.1.2). Catalysed by fumarate hydratase, class II: E5206_17400.
(S)-Malate <=> Oxaloacetate. (S)-Malate + FAD <=> Oxaloacetate + FADH2 (R01257, EC 1.1.5.4). Catalysed by malate dehydrogenase (quinone): E5206_09190.
(S)-Lactate => Pyruvate. (S)-Lactate + 2 Ferricytochrome c <=> Pyruvate + 2 Ferrocytochrome c + 2 H+ (R00196, EC 1.1.2.3). Catalysed by L-lactate dehydrogenase (cytochrome): E5206_05760, E5206_18130.
(S)-Lactate <=> Pyruvate. (S)-Lactate + NAD+ <=> Pyruvate + NADH + H+ (R00703, EC 1.1.1.27). Catalysed by L-lactate dehydrogenase: E5206_03920.
Ethanol <=> Acetaldehyde. Ethanol + NADP+ <=> Acetaldehyde + NADPH + H+ (R00746, EC 1.1.1.2). Catalysed by alcohol dehydrogenase (NADP+): E5206_08730.
Acetaldehyde <=> Acetyl-CoA. Acetaldehyde + CoA + NAD+ <=> Acetyl-CoA + NADH + H+ (R00228, EC 1.2.1.10). Catalysed by acetaldehyde dehydrogenase: E5206_04520, E5206_14570.
Acetaldehyde <=> Acetate. Acetaldehyde + NAD+ + H2O <=> Acetate + NADH + H+ (R00710, EC 1.2.1.3). Catalysed by aldehyde dehydrogenase (NAD+): E5206_02555, E5206_10720, E5206_12420.
Acetaldehyde <=> Acetate. Acetaldehyde + NADP+ + H2O <=> Acetate + NADPH + H+ (R00711, EC 1.2.1.-). Catalysed by aldehyde dehydrogenase: E5206_06500.
Ethanol <=> Acetaldehyde. Ethanol + NAD+ <=> Acetaldehyde + NADH + H+ (R00754, EC 1.1.1.1). Catalysed by S-(hydroxymethyl)glutathione dehydrogenase / alcohol dehydrogenase: E5206_18195, E5206_18200; alcohol dehydrogenase, propanol-preferring: E5206_01565, adhP (E5206_06505), E5206_12445, E5206_14695.

[Compounds on the reference map, across all species]
Pyruvate; Acetyl-CoA; Acetate; Oxaloacetate; Succinate; Formate; Thiamin diphosphate; Phosphoenolpyruvate; Malonyl-CoA; Acetaldehyde; Fumarate; (S)-Malate; (S)-Lactate; Acetyl phosphate; (R)-Lactate; Acetoacetyl-CoA; (S)-Lactaldehyde; Ethanol; Methylglyoxal; (R)-Lactaldehyde; (R)-2-Hydroxybutane-1,2,4-tricarboxylate; (R)-2-Ethylmalate; alpha-Isopropylmalate; Acetylenedicarboxylate; (R)-S-Lactoylglutathione; 2-Hydroxyethylenedicarboxylate; 2-(alpha-Hydroxyethyl)thiamine diphosphate; Acetyl adenylate; 2-Propylmalate; Enzyme N6-(lipoyl)lysine; Enzyme N6-(dihydrolipoyl)lysine; [Dihydrolipoyllysine-residue acetyltransferase] S-acetyldihydrolipoyllysine

[Modules complete in this genome]
Phosphate acetyltransferase-acetate kinase pathway, acetyl-CoA => acetate (M00579)
Pyruvate oxidation, pyruvate => acetyl-CoA (M00307)

[Related pathways]
Glycolysis / Gluconeogenesis; Citrate cycle (TCA cycle); Fatty acid biosynthesis; Alanine, aspartate and glutamate metabolism; Glycine, serine and threonine metabolism; Valine, leucine and isoleucine biosynthesis; Lysine biosynthesis; Glyoxylate and dicarboxylate metabolism; Propanoate metabolism; Butanoate metabolism; Nicotinate and nicotinamide metabolism; Biosynthesis of enediyne antibiotics
